MapMan bin: Carbohydrate metabolism > mannose metabolism > phosphomannomutase
Species: Oryza sativa Kitaake
Database: MapMan bin assignment (PLAZA 5.0)
Identifier: 3.6.2
Parent bin: Carbohydrate metabolism > mannose metabolism

Genes assigned to this bin (2):
- OsKitaake06g156600
- OsKitaake07g126900
